LPS lipid A biosynthesis in Streptomyces broussonetiae

Class: Bacterial outer membrane biogenesis. Proteins placed by automatic annotation (unreviewed entries).

Member: UDP-N-acetylglucosamine diphosphorylase (EC 2.7.7.23); glucosamine-1-phosphate N-acetyltransferase (EC 2.3.1.157). Genes: glmU (GQF42_19370, A0A6I6N187)
  N-acetyl-alpha-D-glucosamine 1-phosphate + UTP + H(+) = UDP-N-acetyl-alpha-D-glucosamine + diphosphate [RHEA:13509]
  alpha-D-glucosamine 1-phosphate + acetyl-CoA = N-acetyl-alpha-D-glucosamine 1-phosphate + CoA + H(+) [RHEA:13725]
